Purine nucleoside salvage in Oricola cellulosilytica

Class: Purine metabolism. Proteins placed by automatic annotation (unreviewed entries).

Other members. Genes: E0D97_01230 (A0A4R0PGS4)
